MapMan bin: Protein biosynthesis > translation initiation > Pre-Initiation Complex (PIC) module > eIF3 mRNA-to-PIC binding complex
Species: Tarenaya hassleriana
Database: MapMan bin assignment (PLAZA 5.0)
Identifier: 17.4.1.3
Parent bin: Protein biosynthesis > translation initiation > Pre-Initiation Complex (PIC) module
Child terms with annotated genes: Protein biosynthesis > translation initiation > Pre-Initiation Complex (PIC) module > eIF3 mRNA-to-PIC binding complex > component eIF3a (2); Protein biosynthesis > translation initiation > Pre-Initiation Complex (PIC) module > eIF3 mRNA-to-PIC binding complex > component eIF3j (2); Protein biosynthesis > translation initiation > Pre-Initiation Complex (PIC) module > eIF3 mRNA-to-PIC binding complex > component eIF3k (1); Protein biosynthesis > translation initiation > Pre-Initiation Complex (PIC) module > eIF3 mRNA-to-PIC binding complex > component eIF3l (1); Protein biosynthesis > translation initiation > Pre-Initiation Complex (PIC) module > eIF3 mRNA-to-PIC binding complex > component eIF3m (1); Protein biosynthesis > translation initiation > Pre-Initiation Complex (PIC) module > eIF3 mRNA-to-PIC binding complex > component eIF3b (1); Protein biosynthesis > translation initiation > Pre-Initiation Complex (PIC) module > eIF3 mRNA-to-PIC binding complex > component eIF3c (2); Protein biosynthesis > translation initiation > Pre-Initiation Complex (PIC) module > eIF3 mRNA-to-PIC binding complex > component eIF3d (2); Protein biosynthesis > translation initiation > Pre-Initiation Complex (PIC) module > eIF3 mRNA-to-PIC binding complex > component eIF3e (2); Protein biosynthesis > translation initiation > Pre-Initiation Complex (PIC) module > eIF3 mRNA-to-PIC binding complex > component eIF3f (2); Protein biosynthesis > translation initiation > Pre-Initiation Complex (PIC) module > eIF3 mRNA-to-PIC binding complex > component eIF3g (2); Protein biosynthesis > translation initiation > Pre-Initiation Complex (PIC) module > eIF3 mRNA-to-PIC binding complex > component eIF3h (2); Protein biosynthesis > translation initiation > Pre-Initiation Complex (PIC) module > eIF3 mRNA-to-PIC binding complex > component eIF3i (2)

Protein biosynthesis > translation initiation > Pre-Initiation Complex (PIC) module > eIF3 mRNA-to-PIC binding complex > component eIF3a (2):
THA.LOC104813020, THA.LOC104814584

Protein biosynthesis > translation initiation > Pre-Initiation Complex (PIC) module > eIF3 mRNA-to-PIC binding complex > component eIF3j (2):
THA.LOC104822082, THA.LOC104823823

Protein biosynthesis > translation initiation > Pre-Initiation Complex (PIC) module > eIF3 mRNA-to-PIC binding complex > component eIF3k (1):
THA.LOC104803783

Protein biosynthesis > translation initiation > Pre-Initiation Complex (PIC) module > eIF3 mRNA-to-PIC binding complex > component eIF3l (1):
THA.LOC104799201

Protein biosynthesis > translation initiation > Pre-Initiation Complex (PIC) module > eIF3 mRNA-to-PIC binding complex > component eIF3m (1):
- THA.LOC104822323

Protein biosynthesis > translation initiation > Pre-Initiation Complex (PIC) module > eIF3 mRNA-to-PIC binding complex > component eIF3b (1):
THA.LOC104803605

Protein biosynthesis > translation initiation > Pre-Initiation Complex (PIC) module > eIF3 mRNA-to-PIC binding complex > component eIF3c (2):
THA.LOC104802240, THA.LOC104821160

Protein biosynthesis > translation initiation > Pre-Initiation Complex (PIC) module > eIF3 mRNA-to-PIC binding complex > component eIF3d (2):
THA.LOC104812284, THA.LOC104812939

Protein biosynthesis > translation initiation > Pre-Initiation Complex (PIC) module > eIF3 mRNA-to-PIC binding complex > component eIF3e (2):
THA.LOC104801979, THA.LOC104824428

Protein biosynthesis > translation initiation > Pre-Initiation Complex (PIC) module > eIF3 mRNA-to-PIC binding complex > component eIF3f (2):
- THA.LOC104809927
- THA.LOC104810078

Protein biosynthesis > translation initiation > Pre-Initiation Complex (PIC) module > eIF3 mRNA-to-PIC binding complex > component eIF3g (2):
THA.LOC104824289, THA.LOC104816580

Protein biosynthesis > translation initiation > Pre-Initiation Complex (PIC) module > eIF3 mRNA-to-PIC binding complex > component eIF3h (2):
- THA.LOC104819306
- THA.LOC104809592

Protein biosynthesis > translation initiation > Pre-Initiation Complex (PIC) module > eIF3 mRNA-to-PIC binding complex > component eIF3i (2):
THA.LOC104800464, THA.LOC104826461
